Hypericibacter-adhaerens (paromita98/RECONSTRUCTION-OF-GENOME-SCALE-METABOLIC-MODEL): L-proline biosynthesis I
Organism: Hypericibacter adhaerens
9 reactions and 3 genes.

reaction | equation | compartment | EC | gene rule | PMID
rxn00179_c0: ATP:L-glutamate 5-phosphotransferase | ATP + L-Glutamate <-> ADP + L-Glutamyl 5-phosphate | cytosol | 2.7.2.11 | NZ_CP042582_1_5138987_5140087 | -
rxn02373_c0: L-glutamate-5-semialdehyde:NADP+ 5-oxidoreductase (phosphorylating) | H+ + NADPH + L-Glutamyl 5-phosphate -> Phosphate + NADP + L-Glutamate5-semialdehyde | cytosol | 1.2.1.41 | NZ_CP042582_1_5140255_5141376 | -
rxn02374_c0: L-glutamate 5-semialdehyde dehydratase (spontaneous) | L-Glutamate5-semialdehyde -> H2O + H+ + 1-Pyrroline-5-carboxylate | cytosol | - | - | -
rxn00929_c0: L-Proline:NAD+ 5-oxidoreductase | 2 H+ + NADH + 1-Pyrroline-5-carboxylate -> NAD + L-Proline | cytosol | 1.5.1.2 | - | -
rxn13741_c0: proline oxidase | L-Proline + Ubiquinone-8 -> H+ + 1-Pyrroline-5-carboxylate + Ubiquinol-8 | cytosol | 1.5.5.2 | NZ_CP042582_1_1520506_1523526 | -
rxn00931_c0: L-Proline:NADP+ 5-oxidoreductase | 2 H+ + NADPH + 1-Pyrroline-5-carboxylate -> NADP + L-Proline | cytosol | 1.5.1.2 | - | -
rxn02356_c0: trans-4-Hydroxy-L-proline:NAD+ 5-oxidoreductase | NAD + trans-4-Hydroxy-L-proline -> 2 H+ + NADH + 3-Hydroxy-L-1-pyrroline-5-carboxylate | cytosol | 1.5.1.2 | - | -
rxn02358_c0: trans-4-Hydroxy-L-proline:NADP+ 5-oxidoreductase | NADP + trans-4-Hydroxy-L-proline -> 2 H+ + NADPH + 3-Hydroxy-L-1-pyrroline-5-carboxylate | cytosol | 1.5.1.2 | - | -
rxn02990_c0: (S)-4-Amino-5-oxopentanoate:NADP+ 5-oxidoreductase | NADPH + L-Glutamyl 1-phosphate -> Phosphate + NADP + L-Glutamate1-semialdehyde | cytosol | 1.2.1.41 | NZ_CP042582_1_5140255_5141376 | -

Genes: NZ_CP042582_1_5138987_5140087, NZ_CP042582_1_5140255_5141376, NZ_CP042582_1_1520506_1523526